L-histidine biosynthesis in Halobacillus locisalis

Class: Amino-acid biosynthesis. Proteins placed by automatic annotation (unreviewed entries).

Sub-pathway: L-histidine from 5-phospho-alpha-D-ribose 1-diphosphate
Step 1 of 9: ATP phosphoribosyltransferase (EC 2.4.2.17). Genes: hisG (H0266_12020, A0A838CUX7)
  1-(5-phospho-beta-D-ribosyl)-ATP + diphosphate = 5-phospho-alpha-D-ribose 1-diphosphate + ATP [RHEA:18473]
Step 3 of 9: phosphoribosyl-AMP cyclohydrolase (EC 3.5.4.19); phosphoribosyl-ATP diphosphatase (EC 3.6.1.31). Genes: hisI (H0266_12050, A0A838CV30)
  1-(5-phospho-beta-D-ribosyl)-5'-AMP + H2O = 1-(5-phospho-beta-D-ribosyl)-5-[(5-phospho-beta-D-ribosylamino)methylideneamino]imidazole-4-carboxamide [RHEA:20049]
  1-(5-phospho-beta-D-ribosyl)-ATP + H2O = 1-(5-phospho-beta-D-ribosyl)-5'-AMP + diphosphate + H(+) [RHEA:22828]
Step 4 of 9: 1-(5-phosphoribosyl)-5-[(5-phosphoribosylamino)methylideneamino]imidazole-4-carboxamide isomerase (EC 5.3.1.16). Genes: hisA (H0266_12040, A0A838CUP5)
  1-(5-phospho-beta-D-ribosyl)-5-[(5-phospho-beta-D-ribosylamino)methylideneamino]imidazole-4-carboxamide = 5-[(5-phospho-1-deoxy-D-ribulos-1-ylimino)methylamino]-1-(5-phospho-beta-D-ribosyl)imidazole-4-carboxamide [RHEA:15469]
Step 5 of 9: imidazole glycerol-phosphate synthase (EC 4.3.2.10). Genes: hisF (H0266_12045, A0A838CUK2)
  5-[(5-phospho-1-deoxy-D-ribulos-1-ylimino)methylamino]-1-(5-phospho-beta-D-ribosyl)imidazole-4-carboxamide + L-glutamine = D-erythro-1-(imidazol-4-yl)glycerol 3-phosphate + 5-amino-1-(5-phospho-beta-D-ribosyl)imidazole-4-carboxamide + L-glutamate + H(+) [RHEA:24793]
Step 5 of 9: imidazole glycerol-phosphate synthase (EC 4.3.2.10); glutaminase (EC 3.5.1.2). Genes: hisH (H0266_12035, A0A838CU01)
  5-[(5-phospho-1-deoxy-D-ribulos-1-ylimino)methylamino]-1-(5-phospho-beta-D-ribosyl)imidazole-4-carboxamide + L-glutamine = D-erythro-1-(imidazol-4-yl)glycerol 3-phosphate + 5-amino-1-(5-phospho-beta-D-ribosyl)imidazole-4-carboxamide + L-glutamate + H(+) [RHEA:24793]
  L-glutamine + H2O = L-glutamate + NH4(+) [RHEA:15889]
Step 6 of 9: imidazoleglycerol-phosphate dehydratase (EC 4.2.1.19). Genes: hisB (H0266_12030, A0A838CUM1)
  D-erythro-1-(imidazol-4-yl)glycerol 3-phosphate = 3-(imidazol-4-yl)-2-oxopropyl phosphate + H2O [RHEA:11040]
Step 7 of 9: histidinol-phosphate transaminase (EC 2.6.1.9). Genes: hisC (H0266_03100, A0A838CPF5)
  L-histidinol phosphate + 2-oxoglutarate = 3-(imidazol-4-yl)-2-oxopropyl phosphate + L-glutamate [RHEA:23744]
Step 8 of 9: histidinol-phosphatase (EC 3.1.3.15). Genes: hisJ (H0266_00245, A0A838CMK3), H0266_07680 (A0A838CRX2)
  L-histidinol phosphate + H2O = L-histidinol + phosphate [RHEA:14465]
Step 9 of 9: histidinol dehydrogenase (EC 1.1.1.23). Genes: hisD (H0266_12025, A0A838CUG1)
  L-histidinol + 2 NAD(+) + H2O = L-histidine + 2 NADH + 3 H(+) [RHEA:20641]

Not placed at a step:
Other members. Genes: hisZ (H0266_12015, A0A838CUN4)
